A KEGG organism pathway
Organism: Scyliorhinus torazame (cloudy catshark) (Eukaryotes > Animals > other Vertebrates > Cartilaginous fishes)
Genes are placed on KEGG's reference pathway by orthology. The organism may not use every step.
Only part of this genome's gene assignments is listed here.

[Interactions and regulation (reference wiring, genes placed by orthology)]
nras/140384440 [HRAS] activates pik3cb/pik3r1.
pik3cb/pik3r1 activates Phosphatidylinositol-3,4,5-trisphosphate.
Phosphatidylinositol-3,4,5-trisphosphate activates akt1/akt3a/140402426 [AKT].
akt1/akt3a/140402426 [AKT] activates adcy3a group (adcy3a, adcy5, adcy8, 140425038 [ADCY1], 140425321 [ADCY2]).
akt1/akt3a/140402426 [AKT] activates mtor/rptor by phosphorylation.
akt1/akt3a/140402426 [AKT] indirectly activates prkaa2/140426424 [PRKAB].
adcy3a group activates 3',5'-Cyclic AMP.
prkaa2/140426424 [PRKAB] inhibits mtor/rptor.
mtor/rptor activates rps6kb1b by phosphorylation.
pik3cb activates Phosphatidylinositol-3,4,5-trisphosphate.

[Genes]
pik3cb (140389913): phosphatidylinositol-4,5-bisphosphate 3-kinase catalytic subunit alpha/beta/delta [K00922; EC 2.7.1.153]
pik3r1 (140429219): phosphoinositide-3-kinase regulatory subunit alpha/beta/delta [K02649]
140384440: GTPase HRas [K02833]
akt1 (140402066): RAC serine/threonine-protein kinase [K04456; EC 2.7.11.1]
140402426: RAC serine/threonine-protein kinase [K04456; EC 2.7.11.1]
akt3a (140427123): RAC serine/threonine-protein kinase [K04456; EC 2.7.11.1]
sod2 (140418939): superoxide dismutase, Fe-Mn family [K04564; EC 1.15.1.1]
rps6kb1b (140386970): ribosomal protein S6 kinase beta [K04688; EC 2.7.11.1]
140410797: histone deacetylase 1/2 [K06067; EC 3.5.1.98]
hdac1 (140411156): histone deacetylase 1/2 [K06067; EC 3.5.1.98]
prkaa2 (140426355): 5'-AMP-activated protein kinase, catalytic alpha subunit [K07198; EC 2.7.11.31]
140426424: 5'-AMP-activated protein kinase, regulatory beta subunit [K07199]
mtor (140392811): serine/threonine-protein kinase mTOR [K07203; EC 2.7.11.1]
rptor (140395624): regulatory associated protein of mTOR [K07204]
nras (140393930): GTPase NRas [K07828]
140425038: adenylate cyclase 1 [K08041; EC 4.6.1.1]
140425321: adenylate cyclase 2 [K08042; EC 4.6.1.1]
adcy3a (140428802): adenylate cyclase 3 [K08043; EC 4.6.1.1]
adcy5 (140385784): adenylate cyclase 5 [K08045; EC 4.6.1.1]
adcy8 (140385570): adenylate cyclase 8 [K08048; EC 4.6.1.1]
atg5 (140410995): autophagy-related protein 5 [K08339]

Name of this pathway: Longevity regulating pathway - multiple species - Scyliorhinus torazame (cloudy catshark)
KEGG pathway stoz04213
Class: Organismal Systems > Aging
